GMP biosynthesis in Blastocystis hominis

Class: Purine metabolism. Proteins placed by automatic annotation (unreviewed entries).

Sub-pathway: GMP from XMP (L-Gln route)
Step 1 of 1: GMP synthase (glutamine-hydrolyzing) (EC 6.3.5.2). Genes: GSBLH_T00001214001 (D8LXI9)
  XMP + L-glutamine + ATP + H2O = GMP + L-glutamate + AMP + diphosphate + 2 H(+) [RHEA:11680]
